Protein biosynthesis > translation elongation > eEF5 poly-P/G elongation factor activity > regulatory eEF5 hypusination > deoxyhypusine hydroxylase
Micromonas commoda, MapMan bin assignment (PLAZA 5.0)

Identifier: 17.5.3.2.2
Parent bin: Protein biosynthesis > translation elongation > eEF5 poly-P/G elongation factor activity > regulatory eEF5 hypusination

Genes assigned to this bin (1):
- MCO15G119
